PHAs Metabolism in Bradyrhizobium oligotrophicum S58
Subsystem of EMBL GEMs Bradyrhizobium oligotrophicum S58, a genome-scale metabolic model of Bradyrhizobium oligotrophicum S58. It holds 14 reactions and 2 genes.
The model file names no subsystems; reactions are grouped by the subsystem or pathway that their identifiers have in BiGG, VMH, KEGG or MetaCyc, so a group may be only a fragment of its pathway.

1. DPHAPC100
   CoA + C10:0-Medium-chain length Polyhydroxyalkanoate. -> (R)-Hydroxydecanoyl-CoA + Medium-chain length Polyhydroxyalkanoate growing.  (cytosol)
   Genes: WP_042340602.1

2. PHAPC100
   (R)-Hydroxydecanoyl-CoA + Medium-chain length Polyhydroxyalkanoate growing. -> CoA + C10:0-Medium-chain length Polyhydroxyalkanoate.  (cytosol)
   Genes: S58_RS18225

3. PHAPC120
   (R)-3-Hydroxydodecanoyl-CoA + Medium-chain length Polyhydroxyalkanoate growing. -> CoA + C12:0-Medium-chain length Polyhydroxyalkanoate.  (cytosol)
   Genes: S58_RS18225

4. DPHAPC120
   CoA + C12:0-Medium-chain length Polyhydroxyalkanoate. -> (R)-3-Hydroxydodecanoyl-CoA + Medium-chain length Polyhydroxyalkanoate growing.  (cytosol)
   Genes: WP_042340602.1

5. PHAPC121
   (R)-Hydroxydodecanoyl-5-en-CoA + Medium-chain length Polyhydroxyalkanoate growing. -> CoA + C12:1-Medium-chain length Polyhydroxyalkanoate.  (cytosol)
   Genes: S58_RS18225

6. DPHAPC121
   CoA + C12:1-Medium-chain length Polyhydroxyalkanoate. -> (R)-Hydroxydodecanoyl-5-en-CoA + Medium-chain length Polyhydroxyalkanoate growing.  (cytosol)
   Genes: WP_042340602.1

7. PHAPC140
   (R)-3-hydroxytetradecanoyl-coa + Medium-chain length Polyhydroxyalkanoate growing. -> CoA + C14:0-Medium-chain length Polyhydroxyalkanoate.  (cytosol)
   Genes: S58_RS18225

8. DPHAPC140
   CoA + C14:0-Medium-chain length Polyhydroxyalkanoate. -> (R)-3-hydroxytetradecanoyl-coa + Medium-chain length Polyhydroxyalkanoate growing.  (cytosol)
   Genes: WP_042340602.1

9. PHAPC141
   (R)-3-hydroxy-cis-myristol-7-eoyl-CoA + Medium-chain length Polyhydroxyalkanoate growing. -> CoA + C14:1-Medium-chain length Polyhydroxyalkanoate.  (cytosol)
   Genes: S58_RS18225

10. DPHAPC141
   CoA + C14:1-Medium-chain length Polyhydroxyalkanoate. -> (R)-3-hydroxy-cis-myristol-7-eoyl-CoA + Medium-chain length Polyhydroxyalkanoate growing.  (cytosol)
   Genes: WP_042340602.1

11. PHAPC60
   (R)-Hydroxyhexanoyl-CoA + Medium-chain length Polyhydroxyalkanoate growing. -> CoA + C6:0-Medium-chain length Polyhydroxyalkanoate  (cytosol)
   Genes: S58_RS18225

12. DPHAPC60
   CoA + C6:0-Medium-chain length Polyhydroxyalkanoate -> (R)-Hydroxyhexanoyl-CoA + Medium-chain length Polyhydroxyalkanoate growing.  (cytosol)
   Genes: WP_042340602.1

13. PHAPC80
   (R)-Hydroxyoctanoyl-CoA + Medium-chain length Polyhydroxyalkanoate growing. -> CoA + C8:0-Medium-chain length Polyhydroxyalkanoate.  (cytosol)
   Genes: S58_RS18225

14. DPHAPC80
   CoA + C8:0-Medium-chain length Polyhydroxyalkanoate. -> (R)-Hydroxyoctanoyl-CoA + Medium-chain length Polyhydroxyalkanoate growing.  (cytosol)
   Genes: WP_042340602.1

Genes: WP_042340602.1, S58_RS18225